Amino acid metabolism > degradation > aromatic amino acid > aromatic-amino-acid aminotransferase
Physcomitrium patens, MapMan bin assignment (PLAZA 5.0)

Identifier: 4.2.8.1
Parent bin: Amino acid metabolism > degradation > aromatic amino acid

Genes assigned to this bin (1):
- LOC112273565 (aromatic aminotransferase ISS1)
